Tyrosine metabolism - Amycolatopsis orientalis
KEGG pathway aori00350
Organism: Amycolatopsis orientalis (Prokaryotes > Bacteria > Actinomycetota > Amycolatopsis)
Derived from the reference map by orthology, which does not show that the pathway is active here.
Class: Metabolism > Amino acid metabolism

[Tyrosine degradation, tyrosine => homogentisate (module M00044, partly present)]
(1) L-Tyrosine <=> 3-(4-Hydroxyphenyl)pyruvate. L-Tyrosine + 2-Oxoglutarate <=> 3-(4-Hydroxyphenyl)pyruvate + L-Glutamate (R00734, EC 2.6.1.1, 2.6.1.9). Catalysed by aspartate aminotransferase: SD37_38085, SD37_16750; histidinol-phosphate aminotransferase: SD37_27700, SD37_32745, SD37_40355.
(2) 3-(4-Hydroxyphenyl)pyruvate => Homogentisate. 3-(4-Hydroxyphenyl)pyruvate + Oxygen <=> Homogentisate + CO2 (R02521, EC 1.13.11.27). Catalysed by 4-hydroxyphenylpyruvate dioxygenase: SD37_06095.
(3) Homogentisate => 4-Maleylacetoacetate. Homogentisate + Oxygen <=> 4-Maleylacetoacetate (R02519, EC 1.13.11.5). Catalysed by homogentisate 1,2-dioxygenase: SD37_41045.
(4) 4-Maleylacetoacetate => 4-Fumarylacetoacetate. Reaction R03181. No gene is listed for this step.
(5) 4-Fumarylacetoacetate => Acetoacetate + Fumarate. Acetoacetate + Fumarate <=> 4-Fumarylacetoacetate + H2O (R01364, EC 3.7.1.2). Catalysed by fumarylacetoacetase: SD37_25770.

[Homoprotocatechuate degradation, homoprotocatechuate => 2-oxohept-3-enedioate (module M00533, partly present)]
(1) 3,4-Dihydroxyphenylacetate <=> 2-Hydroxy-5-carboxymethylmuconate semialdehyde. Reaction R03303. No gene is listed for this step.
(2) 2-Hydroxy-5-carboxymethylmuconate semialdehyde <=> 5-Carboxymethyl-2-hydroxymuconate. 2-Hydroxy-5-carboxymethylmuconate semialdehyde + NAD+ + H2O <=> 5-Carboxymethyl-2-hydroxymuconate + NADH + H+ (R04418, EC 1.2.1.60). Catalysed by 5-carboxymethyl-2-hydroxymuconic-semialdehyde dehydrogenase: SD37_21945.
(3) 5-Carboxymethyl-2-hydroxymuconate => 5-Carboxy-2-oxohept-3-enedioate. Reaction R04379. No gene is listed for this step.
(4) 5-Carboxy-2-oxohept-3-enedioate => 2-Hydroxyhepta-2,4-dienedioate. 5-Carboxy-2-oxohept-3-enedioate <=> 2-Hydroxyhepta-2,4-dienedioate + CO2 (R04380, EC 4.1.1.68). Catalysed by 5-oxopent-3-ene-1,2,5-tricarboxylate decarboxylase / 2-hydroxyhepta-2,4-diene-1,7-dioate isomerase: SD37_21935.
(5) 2-Hydroxyhepta-2,4-dienedioate <=> 2-Oxohept-3-enedioate. 2-Oxohept-3-enedioate <=> 2-Hydroxyhepta-2,4-dienedioate (R04134, EC 5.3.3.-). Catalysed by 5-oxopent-3-ene-1,2,5-tricarboxylate decarboxylase / 2-hydroxyhepta-2,4-diene-1,7-dioate isomerase: SD37_21935.

[Further reactions]
* 3,4-Dihydroxy-L-phenylalanine => Dopamine. 3,4-Dihydroxy-L-phenylalanine <=> Dopamine + CO2 (R02080, EC 4.1.1.28). Catalysed by aromatic-L-amino-acid/L-tryptophan decarboxylase: SD37_28835, SD37_09875.
* L-Tyrosine <=> Phenol. L-Tyrosine + H2O <=> Phenol + Pyruvate + Ammonia (R00728, EC 4.1.99.2). Catalysed by tyrosine phenol-lyase: SD37_23450.
* L-Tyrosine => Tyramine. L-Tyrosine <=> Tyramine + CO2 (R00736, EC 4.1.1.28). Catalysed by aromatic-L-amino-acid/L-tryptophan decarboxylase: SD37_28835, SD37_09875.
* Tyramine => 4-Hydroxyphenylacetaldehyde. Tyramine + H2O + Oxygen <=> 4-Hydroxyphenylacetaldehyde + Ammonia + Hydrogen peroxide (R02382, EC 1.4.3.21, 1.4.3.4). Catalysed by monoamine oxidase: SD37_33410; primary-amine oxidase: SD37_18405.
* Maleylpyruvate <=> 3-Fumarylpyruvate (R03868, EC 5.2.1.4). Catalysed by maleylpyruvate isomerase: SD37_37410.
* 4-Hydroxyphenylacetate => 3,4-Dihydroxyphenylacetate. 4-Hydroxyphenylacetate + Oxygen + NADH + H+ <=> 3,4-Dihydroxyphenylacetate + NAD+ + H2O (R02698, EC 1.14.14.9). Catalysed by 4-hydroxyphenylacetate 3-monooxygenase: SD37_21915.
* L-Tyrosine <=> 4-Coumarate. L-Tyrosine <=> 4-Coumarate + Ammonia (R00737, EC 4.3.1.23). Catalysed by tyrosine ammonia-lyase: SD37_10245.
* L-Tyrosine => 3,4-Dihydroxy-L-phenylalanine. L-Tyrosine + Hydrogen peroxide <=> 3,4-Dihydroxy-L-phenylalanine + H2O (R12611, EC 1.11.2.6). Catalysed by L-tyrosine peroxygenase: SD37_10250.
* 2-Hydroxyhepta-2,4-dienedioate => 2,4-Dihydroxyhept-2-enedioate. 2-Hydroxyhepta-2,4-dienedioate + H2O <=> 2,4-Dihydroxyhept-2-enedioate (R06897, EC 4.2.1.-). Catalysed by 2-oxo-hept-3-ene-1,7-dioate hydratase: SD37_21955.
* 2,4-Dihydroxyhept-2-enedioate => Succinate semialdehyde. Succinate semialdehyde + Pyruvate <=> 2,4-Dihydroxyhept-2-enedioate (R01647, EC 4.1.2.52). Catalysed by 4-hydroxy-2-oxoheptanedioate aldolase: SD37_21960, SD37_10220.
* Succinate semialdehyde => Succinate. Succinate semialdehyde + NAD+ + H2O <=> Succinate + NADH + H+ (R00713, EC 1.2.1.16). Catalysed by succinate-semialdehyde dehydrogenase / glutarate-semialdehyde dehydrogenase: SD37_07065, SD37_09845, gabD2 (SD37_13245), gabD2 (SD37_17495).
* Succinate semialdehyde => Succinate. Succinate semialdehyde + NADP+ + H2O <=> Succinate + NADPH + H+ (R00714, EC 1.2.1.16, 1.2.1.79). Catalysed by succinate-semialdehyde dehydrogenase / glutarate-semialdehyde dehydrogenase: SD37_07065, SD37_09845, gabD2.
* 2-Oxohept-3-enedioate => 2,4-Dihydroxyhept-2-enedioate. 2-Oxohept-3-enedioate + H2O <=> 2,4-Dihydroxyhept-2-enedioate (R04132, EC 4.2.1.-). Catalysed by 2-oxo-hept-3-ene-1,7-dioate hydratase: SD37_21955.
* Dopamine => 3,4-Dihydroxyphenylacetaldehyde. Dopamine + H2O + Oxygen <=> 3,4-Dihydroxyphenylacetaldehyde + Ammonia + Hydrogen peroxide (R04300, EC 1.4.3.21, 1.4.3.4). Catalysed by monoamine oxidase: SD37_33410; primary-amine oxidase: SD37_18405.
* 3-Methoxytyramine => 3-Methoxy-4-hydroxyphenylacetaldehyde. 3-Methoxytyramine + H2O + Oxygen <=> 3-Methoxy-4-hydroxyphenylacetaldehyde + Hydrogen peroxide + Ammonia (R04890, EC 1.4.3.4). Catalysed by monoamine oxidase: SD37_33410.
* L-Noradrenaline => 3,4-Dihydroxymandelaldehyde. L-Noradrenaline + H2O + Oxygen <=> 3,4-Dihydroxymandelaldehyde + Ammonia + Hydrogen peroxide (R02532, EC 1.4.3.4). Catalysed by monoamine oxidase: SD37_33410.
* L-Normetanephrine => 3-Methoxy-4-hydroxyphenylglycolaldehyde. L-Normetanephrine + H2O + Oxygen <=> 3-Methoxy-4-hydroxyphenylglycolaldehyde + Ammonia + Hydrogen peroxide (R04893, EC 1.4.3.4). Catalysed by monoamine oxidase: SD37_33410.
* L-Adrenaline => 3,4-Dihydroxymandelaldehyde. L-Adrenaline + H2O + Oxygen <=> 3,4-Dihydroxymandelaldehyde + Methylamine + Hydrogen peroxide (R02919, EC 1.4.3.4). Catalysed by monoamine oxidase: SD37_33410.
* L-Metanephrine => 3-Methoxy-4-hydroxyphenylglycolaldehyde. L-Metanephrine + H2O + Oxygen <=> 3-Methoxy-4-hydroxyphenylglycolaldehyde + Hydrogen peroxide + Methylamine (R04894, EC 1.4.3.4). Catalysed by monoamine oxidase: SD37_33410.
* 3-Hydroxyphenylacetate => 3,4-Dihydroxyphenylacetate. 3-Hydroxyphenylacetate + Oxygen + NADH + H+ <=> 3,4-Dihydroxyphenylacetate + NAD+ + H2O (R03299, EC 1.14.14.9). Catalysed by 4-hydroxyphenylacetate 3-monooxygenase: SD37_21915.
